A KEGG organism pathway
Organism: Streptomyces cadmiisoli (Prokaryotes > Bacteria > Actinomycetota > Streptomyces)
The steps and any description are KEGG's general ones. This genome's genes are matched to them by orthology.

Genes:
* mfd (DN051_23015): transcription-repair coupling factor [K03723; EC 5.6.2.4]
* DN051_06830: ABC transporter [K03701]
* DN051_28725: excinuclease ABC subunit
* DN051_28675: excinuclease ABC subunit UvrB [K03702]
* DN051_28760: excinuclease ABC subunit

Name of this pathway: Nucleotide excision repair - Streptomyces cadmiisoli
KEGG pathway scad03420
Class: Genetic Information Processing > Replication and repair
